1944635.3 (emmamglass/ProbioticsAndWomensHealth): Methane metabolism
Organism: Sutterella seckii
7 reactions and 11 genes.
The model file names no subsystems; reactions are grouped by the subsystem or pathway that their identifiers have in BiGG, VMH, KEGG or MetaCyc, so a group may be only a fragment of its pathway.
The model names genes by KEGG entries, such as orh:Ornrh_0443. These are probably homologs, not this organism's own genes.

1. Coenzyme B:coenzyme M:methanophenazine oxidoreductase (rxn03126_c), EC 1.8.98.1
   CoM-S-S-CoB + Dihydromethanophenazine ⇌ HTP + Methanophenazine + CoM  (cytosol)
   Genes: orh:Ornrh_0443

2. Formate dehydrogenase (NADP+) (rxn33750_c), EC 1.17.1.10, 1.2.1.43
   NADP + Formate → NADPH + CO2  (cytosol)
   Genes: mmai:sS8_1217 or dbr:Deba_1743 or sutk:FG381_03580

3. Fructose-Bisphosphate Aldolase, Putative (rxn31335_c), EC 4.1.2.13
   Glycerone-phosphate + Glyceraldehyde3-phosphate ⇌ D-fructose-1,6-bisphosphate  (cytosol)
   Genes: sutk:FG381_06510

4. Fructose-1,6-Bisphosphatase, Putative / D-Fructose-1,6-Bisphosphate 1-Phosphohydrolase, Putative / Fbpase, Putative (rxn31218_c), EC 3.1.3.11
   H2O + D-fructose-1,6-bisphosphate ⇌ Phosphate + D-fructose-6-phosphate  (cytosol)
   Genes: sutk:FG381_06625

5. 5,10-methylenetetrahydromethanopterin:glycine hydroxymethyltransferase (rxn15964_c), EC 2.1.2.-, 2.1.2.1
   H4MPT + L-Serine ⇌ 5,10-Methylenetetrahydromethanopterin + H2O + Glycine  (cytosol)
   Genes: sutk:FG381_08905

6. carbon-monoxide,water:ferredoxin oxidoreductase (rxn33380_c), EC 1.2.7.4
   CO2 + 3 H+ + Reducedferredoxin ⇌ CO + H2O + Oxidizedferredoxin  (cytosol)
   Genes: pth:PTH_0609 or dca:Desca_0852 or mmx:MmarC6_1172

7. Hydrogen:Coenzyme F420 Oxidoreductase (rxn06299_c), EC 1.12.98.1
   Coenzyme F420 + H+ + H2 ⇌ Reduced coenzyme F420  (cytosol)
   Genes: rci:RCIA172